One subsystem of Gut microbiome atlas model msp_0718, a genome-scale metabolic model of unclassified Rhodospirillales (metagenomic species pangenome msp_0718): 3 reactions.
The model file names no subsystems; reactions are grouped by the subsystem or pathway that their identifiers have in BiGG, VMH, KEGG or MetaCyc, so a group may be only a fragment of its pathway.

reaction | equation | compartment | EC | gene rule | PMID
Geranylgeranyl-diphosphate:geranylgeranyl-diphosphate | 2 Geranylgeranyl diphosphate -> PPi + Prephytoene diphosphate | cytosol | 2.5.1.32 | - | -
prephytoene diphosphate:geranylgeranyl-diphosphate | Prephytoene diphosphate -> PPi + 15-cis-Phytoene | cytosol | 2.5.1.32 | - | -
prephytoene diphosphate:geranylgeranyl-diphosphate | Prephytoene diphosphate -> PPi + Phytoene | cytosol | 2.5.1.32 | - | -

Subsystem: Carotenoid biosynthesis